Organism: Neopipo cinnamomea. Proteins placed by automatic annotation (unreviewed entries).

Sub-pathway: L-cysteine from L-homocysteine and L-serine
Step 1 of 2: cystathionine beta-synthase (EC 4.2.1.22). Genes: Cbs_3 (NEOCIN_R00572, A0A7K4QIW6)
  L-homocysteine + L-serine = L,L-cystathionine + H2O [RHEA:10112]
Step 2 of 2: cystathionine gamma-lyase (EC 4.4.1.1); homocysteine desulfhydrase (EC 4.4.1.2). Genes: Cth (NEOCIN_R00349, A0A7K4QHD1)
  L,L-cystathionine + H2O = 2-oxobutanoate + L-cysteine + NH4(+) [RHEA:14005]
  L-cysteine + H2O = hydrogen sulfide + pyruvate + NH4(+) + H(+) [RHEA:24931]
  L-homocysteine + H2O = 2-oxobutanoate + hydrogen sulfide + NH4(+) + H(+) [RHEA:14501]
  L-homoserine = 2-oxobutanoate + NH4(+) [RHEA:24923]
  L-selenocystathionine + H2O = L-selenocysteine + 2-oxobutanoate + NH4(+) [RHEA:31151]

Pathway: L-cysteine biosynthesis (amino-acid biosynthesis) in Neopipo cinnamomea.
